One subsystem of AGORA2 Eubacterium biforme DSM 3989, a genome-scale metabolic model of Eubacterium biforme DSM 3989, version 2.01: 6 reactions and 8 genes.

reaction | equation | compartment | EC | gene rule | PMID
6-phospho-beta-galactosidase | H2O + Lactose 6-phosphate ⇌ 6-Phospho-D-galactose + beta D-glucose | cytosol | 3.2.1.85 | 518637.5.peg.1826 | -
b-galactosidase | H2O + Lactose → D-Galactose + D-glucose | cytosol | 3.2.1.23 | 518637.5.peg.128 and 518637.5.peg.129 | -
Galactokinase | ATP + D-Galactose → ADP + D-galactopyranose 1-phosphate + H+ | cytosol | 2.7.1.6 | 518637.5.peg.1822 | -
Galactose-1-Phosphate Uridylyltransferase | D-galactopyranose 1-phosphate + H+ + UTP ⇌ Diphosphate + UDP-D-galactose(2-) | cytosol | 2.7.7.10, 2.7.7.64 | 518637.5.peg.1824 | -
UDPglucose 4-Epimerase | UDPglucose ⇌ UDP-D-galactose(2-) | cytosol | 5.1.3.2 | 518637.5.peg.137 or 518637.5.peg.1821 or 518637.5.peg.965 | -
UDPglucose-Hexose-1-Phosphate Uridylyltransferase | D-galactopyranose 1-phosphate + UDPglucose ⇌ D-Glucose 1-phosphate + UDP-D-galactose(2-) | cytosol | 2.7.7.12 | - | -

Genes: 518637.5.peg.1826, 518637.5.peg.1822, 518637.5.peg.1824, 518637.5.peg.128, 518637.5.peg.129, 518637.5.peg.137, 518637.5.peg.1821, 518637.5.peg.965

Subsystem: Galactose metabolism